MapMan bin: Solute transport > carrier-mediated transport > DMT superfamily > NST-TPT group > phosphometabolite transporter (TPT/PPT/GPT/XPT)
Species: Malus domestica
Database: MapMan bin assignment (PLAZA 5.0)
Identifier: 24.2.1.1.1
Parent bin: Solute transport > carrier-mediated transport > DMT superfamily > NST-TPT group

Genes assigned to this bin (14):
MD06G1172800, MD03G1208900, MD07G1080200, MD14G1178800, MD05G1342400, MD10G1316100, MD02G1233400, MD09G1029600, MD16G1061900, MD05G1310100, MD17G1031600, MD11G1148900, MD04G1135700, MD10G1289000
